Protein homeostasis > ubiquitin-proteasome system > ubiquitin-fold protein conjugation > ubiquitin conjugation (ubiquitylation) > polyubiquitination > Ubc13-Uev1 conjugating E2 complex > component Uev1
Saccharum spontaneum, MapMan bin assignment (PLAZA 5.0)

Identifier: 19.2.2.1.5.1.2
Parent bin: Protein homeostasis > ubiquitin-proteasome system > ubiquitin-fold protein conjugation > ubiquitin conjugation (ubiquitylation) > polyubiquitination > Ubc13-Uev1 conjugating E2 complex

Genes assigned to this bin (9):
- Sspon.02G0039190-1B
- Sspon.04G0013370-2D
- Sspon.04G0013370-1A
- Sspon.02G0039190-2C
- Sspon.01G0026840-1P
- Sspon.01G0026840-2C
- Sspon.02G0039190-3D
- Sspon.01G0026840-1A
- Sspon.01G0026840-3D
